Organism: Seleniivibrio woodruffii. Proteins placed by automatic annotation (unreviewed entries).

Member: aconitate hydratase (EC 4.2.1.3); 2-methylisocitrate dehydratase (EC 4.2.1.99). Genes: C8D98_2219 (A0A4R1K7N7)
  citrate = D-threo-isocitrate [RHEA:10336]
  (2S,3R)-3-hydroxybutane-1,2,3-tricarboxylate = 2-methyl-cis-aconitate + H2O [RHEA:17941]

Pathway: propanoate degradation (organic acid metabolism) in Seleniivibrio woodruffii.
